EMBL GEMs Spirosoma montaniterrae DY10: Murein Biosynthesis
Organism: Spirosoma montaniterrae DY10
13 reactions and 7 genes.
The model file names no subsystems; reactions are grouped by the subsystem or pathway that their identifiers have in BiGG, VMH, KEGG or MetaCyc, so a group may be only a fragment of its pathway.

1. N-Acetylneuraminate pyruvate-lyase (ACNPLYS), EC 2.5.1.56
   N-Acetyl-D-mannosamine + H2O + Phosphoenolpyruvate => N-Acetylneuraminate + Phosphate  (cytosol)
   Genes: WP_077132172.1

2. Murein D,D-carboxypeptidase (murein5p3p) (periplasm) (MDDCP5pp), EC 3.4.16.4
   H2O + Two linked disacharide pentapeptide and tripeptide murein units (uncrosslinked, middle of chain) => D-Alanine + Two linked disacharide tetrapeptide and tripeptide murein units (uncrosslinked, middle of chain)  (periplasm)
   Genes: WP_077130877.1

3. Murein L,D-carboxypeptidase (murein4p3p) (periplasm) (MLDCP2Bpp), EC 3.4.17.13
   H2O + Two linked disacharide tetrapeptide and tripeptide murein units (uncrosslinked, middle of chain) => D-Alanine + Two linked disacharide tripeptide murein units (uncrosslinked, middle of chain)  (periplasm)

4. Murein polymerizing transglycosylase (MPTG)
   2 Undecaprenyl-diphospho-N-acetylmuramoyl-(N-acetylglucosamine)-L-ala-D-glu-meso-2,6-diaminopimeloyl-D-ala-D-ala [cytosol] => 2 H+ [cytosol] + 2 Undecaprenyl diphosphate [cytosol] + Two linked disacharide pentapeptide murein units (uncrosslinked, middle of chain) [periplasm]
   Genes: WP_077129841.1 or WP_077132415.1 or WP_077134080.1

5. Murein crosslinking transpeptidase 1A:(A2pm->D-ala) (periplasm) (MCTP1App)
   Two linked disacharide pentapeptide murein units (uncrosslinked, middle of chain) => D-Alanine + Two disacharide linked murein units, pentapeptide crosslinked tetrapeptide (A2pm->D-ala) (middle of chain)  (periplasm)
   Genes: WP_077129399.1 or WP_077129841.1

6. Murein D,D-carboxypeptidase (murein5px4p) (periplasm) (MDDCP1pp), EC 3.4.16.4
   H2O + Two disacharide linked murein units, pentapeptide crosslinked tetrapeptide (A2pm->D-ala) (middle of chain) => D-Alanine + Two disacharide linked murein units, tetrapeptide corsslinked tetrapeptide (A2pm->D-ala) (middle of chain)  (periplasm)
   Genes: WP_077130877.1

7. Murein crosslinking transpeptidase 1B:(A2pm->A2pm) (periplasm) (MCTP1Bpp)
   Two linked disacharide pentapeptide murein units (uncrosslinked, middle of chain) => D-Alanyl-D-alanine + Two disacharide linked murein units, pentapeptide corsslinked tripeptide (A2pm->A2pm) (middle of chain)  (periplasm)
   Genes: WP_077129399.1 or WP_077129841.1

8. Murein D,D-carboxypeptidase (murein5p5p) (periplasm) (MDDCP3pp), EC 3.4.16.4
   H2O + Two linked disacharide pentapeptide murein units (uncrosslinked, middle of chain) => D-Alanine + Two linked disacharide pentapeptide and tetrapeptide murein units (uncrosslinked, middle of chain)  (periplasm)
   Genes: WP_077130877.1

9. Murein D,D-carboxypeptidase (murein5p4p) (periplasm) (MDDCP4pp), EC 3.4.16.4
   H2O + Two linked disacharide pentapeptide and tetrapeptide murein units (uncrosslinked, middle of chain) => D-Alanine + Two linked disacharide tetrapeptide murein units (uncrosslinked, middle of chain)  (periplasm)
   Genes: WP_077130877.1

10. Murein L,D-carboxypeptidase (murein4p4p) (periplasm) (MLDCP1Bpp), EC 3.4.17.13
   H2O + Two linked disacharide tetrapeptide murein units (uncrosslinked, middle of chain) => D-Alanine + Two linked disacharide tetrapeptide and tripeptide murein units (uncrosslinked, middle of chain)  (periplasm)

11. Murein polymerizing transglycosylase 2 (three linked units) (MPTG2)
   Undecaprenyl-diphospho-N-acetylmuramoyl-(N-acetylglucosamine)-L-ala-D-glu-meso-2,6-diaminopimeloyl-D-ala-D-ala [cytosol] + Two linked disacharide pentapeptide murein units (uncrosslinked, middle of chain) [periplasm] => H+ [cytosol] + Undecaprenyl diphosphate [cytosol] + Three linked disacharide pentapeptide murein units (uncrosslinked, middle of chain) [periplasm]
   Genes: WP_077129841.1 or WP_077130829.1 or WP_077134080.1

12. Murein crosslinking transpeptidase 1A:(A2pm->D-ala) (periplasm) (MCTP2App)
   Three linked disacharide pentapeptide murein units (uncrosslinked, middle of chain) => 2 D-Alanine + Three disacharide linked murein units (pentapeptide crosslinked tetrapeptide (A2pm->D-ala) tetrapeptide corsslinked tetrapeptide (A2pm->D-ala)) (middle of chain)  (periplasm)
   Genes: WP_077129399.1 or WP_077129841.1

13. Murein D,D-carboxypeptidase (murein5px4px4p) (periplasm) (MDDCP2pp), EC 3.4.16.4
   H2O + Three disacharide linked murein units (pentapeptide crosslinked tetrapeptide (A2pm->D-ala) tetrapeptide corsslinked tetrapeptide (A2pm->D-ala)) (middle of chain) => D-Alanine + Three disacharide linked murein units (tetrapeptide crosslinked tetrapeptide (A2pm->D-ala) & tetrapeptide corsslinked tetrapeptide (A2pm->D-ala)) (middle of chain)  (periplasm)
   Genes: WP_077130877.1

Genes: WP_077132172.1, WP_077129399.1, WP_077129841.1, WP_077130877.1, WP_077132415.1, WP_077134080.1, WP_077130829.1